7,8-dihydroneopterin triphosphate biosynthesis in Hoylesella marshii DSM 16973 = JCM 13450

Class: Cofactor biosynthesis. Proteins placed by automatic annotation (unreviewed entries).

Sub-pathway: 7,8-dihydroneopterin triphosphate from GTP
Step 1 of 1: GTP cyclohydrolase I (EC 3.5.4.16). Genes: folE (HMPREF0658_1982, E0NUX7)
  GTP + H2O = 7,8-dihydroneopterin 3'-triphosphate + formate + H(+) [RHEA:17473]
